Organism: Mycobacterium kyorinense. Proteins placed by automatic annotation (unreviewed entries).

Sub-pathway: L-leucine from 3-methyl-2-oxobutanoate
Step 1 of 4: 2-isopropylmalate synthase (EC 2.3.3.13). Genes: leuA (AWC14_18405, A0A1X1YLH3)
  3-methyl-2-oxobutanoate + acetyl-CoA + H2O = (2S)-2-isopropylmalate + CoA + H(+) [RHEA:21524]
Step 2 of 4: 3-isopropylmalate dehydratase (EC 4.2.1.33). Genes: leuC (AWC14_08365, A0A1X1XR61), leuD (AWC14_08370, A0A1X1XR66)
  (2R,3S)-3-isopropylmalate = (2S)-2-isopropylmalate [RHEA:32287]
Step 3 of 4: 3-isopropylmalate dehydrogenase (EC 1.1.1.85). Genes: leuB (AWC14_25465, A0A1X1Y626)
  (2R,3S)-3-isopropylmalate + NAD(+) = 4-methyl-2-oxopentanoate + CO2 + NADH [RHEA:32271]
Step 4 of 4: branched-chain-amino-acid transaminase (EC 2.6.1.42). Genes: AWC14_00100 (A0A1X1YMH3)
  L-leucine + 2-oxoglutarate = 4-methyl-2-oxopentanoate + L-glutamate [RHEA:18321]
  L-valine + 2-oxoglutarate = 3-methyl-2-oxobutanoate + L-glutamate [RHEA:24813]
  L-isoleucine + 2-oxoglutarate = (S)-3-methyl-2-oxopentanoate + L-glutamate [RHEA:24801]

Pathway: L-leucine biosynthesis (amino-acid biosynthesis) in Mycobacterium kyorinense.
